A KEGG organism pathway
Organism: Rickettsia endosymbiont of Cimex lectularius (Prokaryotes > Bacteria > Alphaproteobacteria > Rickettsia)
Projected from a reference pathway through KEGG orthologs, so not all of it need apply to this organism.

Interactions and regulation (reference wiring, genes placed by orthology):
Key: -> activation, -| inhibition, => induced expression, =| repressed expression, --- binding, -+- dissociation, ..> indirect effect, -/- lost interaction, ... state change.
Potassium cation is linked to LF884_00195 [envZ] (relation type not given)
LF884_00195 [envZ] -> LF884_00200 [ompR] (phosphorylation)
Nitrogen is linked to LF884_01615 [ntrY] (relation type not given)
LF884_01615 [ntrY] -> LF884_01470 [ntrX] (phosphorylation)
LF884_06660 [pleC] -> LF884_05060 [pleD] (phosphorylation)
LF884_05060 [pleD] is linked to 3',5'-Cyclic diGMP (relation type not given)
LF884_00315 [chpT] -> LF884_01305 [ctrA] (phosphorylation)

Genes:
LF884_06170: winged helix-turn-helix domain-containing protein [K07657]
LF884_00195: ATPase [K07638; EC 2.7.13.3]
LF884_00200: response regulator transcription factor [K07659]
LF884_00585: Do family serine endopeptidase [K04771; EC 3.4.21.107]
LF884_04800: COX15/CtaA family protein [K02259; EC 1.17.99.9]
dnaA (LF884_01710): (GenBank) chromosomal replication initiator protein DnaA [K02313]
LF884_01120: M15 family metallopeptidase [K08641; EC 3.4.13.22]
LF884_07265: glutamine synthetase [K01915; EC 6.3.1.2]
LF884_01615: PAS domain-containing sensor histidine kinase [K13598; EC 2.7.13.3]
LF884_01470: sigma-54 dependent transcriptional regulator [K13599]
LF884_01545: acetyl-CoA C-acetyltransferase [K00626; EC 2.3.1.9]
LF884_06660: HAMP domain-containing histidine kinase [K07716; EC 2.7.13.3]
LF884_05060: PleD family two-component system response regulator [K02488; EC 2.7.7.65]
LF884_00315: hypothetical protein [K13588]
LF884_01305: response regulator transcription factor [K13584]
petA (LF884_02690): (GenBank) ubiquinol-cytochrome c reductase iron-sulfur subunit [K00411; EC 7.1.1.8]
LF884_02695: cytochrome b/b6 [K00412]
LF884_02700: cytochrome c1 [K00413]
LF884_01195: cytochrome c family protein [K08738]
LF884_05620: cytochrome ubiquinol oxidase subunit I [K00425; EC 7.1.1.7]
cydB (LF884_05625): (GenBank) cytochrome d ubiquinol oxidase subunit II [K00426; EC 7.1.1.7]
LF884_00840: TolC family protein [K12340]
wecB (LF884_02325): (GenBank) UDP-N-acetylglucosamine 2-epimerase (non-hydrolyzing) [K01791; EC 5.1.3.14]
LF884_02320: nucleotide sugar dehydrogenase [K02472; EC 1.1.1.336]

Name of this pathway: Two-component system - Rickettsia endosymbiont of Cimex lectularius
KEGG pathway rex02020
Class: Environmental Information Processing > Signal transduction
